Pathway: Carbon fixation pathways in prokaryotes - Bordetella pertussis 137
KEGG pathway bpeu00720
Organism: Bordetella pertussis 137 (Prokaryotes > Bacteria > Betaproteobacteria > Bordetella)
The steps and any description are KEGG's general ones. This genome's genes are matched to them by orthology.
Class: Metabolism > Energy metabolism

[Phosphate acetyltransferase-acetate kinase pathway, acetyl-CoA => acetate (module M00579, complete in this genome)]
Step 1: Acetyl-CoA <=> Acetyl phosphate. Acetyl-CoA + Orthophosphate <=> CoA + Acetyl phosphate (R00230, EC 2.3.1.8). Catalysed by phosphate acetyltransferase: Q425_9410.
Step 2: Acetyl phosphate <=> Acetate. ATP + Acetate <=> ADP + Acetyl phosphate (R00315, EC 2.7.2.1). Catalysed by acetate kinase: ackA (Q425_9400).

[Reductive citrate cycle (Arnon-Buchanan cycle) (module M00173, partly present)]
Step 1: Acetyl-CoA => Pyruvate. Reaction R01196 or R10866. No gene is listed for this step.
Step 2: Pyruvate => Phosphoenolpyruvate. ATP + Pyruvate + H2O <=> AMP + Phosphoenolpyruvate + Orthophosphate (R00199, EC 2.7.9.2). Catalysed by pyruvate, water dikinase: ppsA (Q425_13020).
Step 3: Phosphoenolpyruvate => Oxaloacetate. Orthophosphate + Oxaloacetate <=> H2O + Phosphoenolpyruvate + CO2 (R00345, EC 4.1.1.31). Catalysed by phosphoenolpyruvate carboxylase: ppc (Q425_38960).
Step 4: Oxaloacetate => (S)-Malate. (S)-Malate + NAD+ <=> Oxaloacetate + NADH + H+ (R00342, EC 1.1.1.37). Catalysed by malate dehydrogenase: mdH (Q425_22640).
Step 5: (S)-Malate <=> Fumarate. (S)-Malate <=> Fumarate + H2O (R01082, EC 4.2.1.2). Catalysed by fumarate hydratase, class II: fumC (Q425_36780).
Step 6: Fumarate <=> Succinate. Quinone + Succinate <=> Hydroquinone + Fumarate (R02164, EC 1.3.5.1). Catalysed by succinate dehydrogenase flavoprotein subunit: sdhA (Q425_22680); succinate dehydrogenase iron-sulfur subunit: sdhB (Q425_22690); succinate dehydrogenase cytochrome b subunit: sdhC (Q425_22660); succinate dehydrogenase membrane anchor subunit: sdhD (Q425_22670).
Step 7: Succinate => Succinyl-CoA. ATP + Succinate + CoA <=> ADP + Orthophosphate + Succinyl-CoA (R00405, EC 6.2.1.5). Catalysed by succinyl-CoA synthetase alpha subunit: sucD (Q425_20800); succinyl-CoA synthetase beta subunit: sucC (Q425_20790).
Step 8: Succinyl-CoA => 2-Oxoglutarate. Reaction R01197. No gene is listed for this step.
Step 9: 2-Oxoglutarate => Isocitrate. Isocitrate + NADP+ <=> 2-Oxoglutarate + CO2 + NADPH + H+ (R00267, EC 1.1.1.42). Catalysed by isocitrate dehydrogenase: icd (Q425_21360).
Step 10: Isocitrate => cis-Aconitate. Isocitrate <=> cis-Aconitate + H2O (R01900, EC 4.2.1.3). Catalysed by aconitate hydratase: acnA (Q425_15700); aconitate hydratase 2 / 2-methylisocitrate dehydratase: acnB (Q425_15770).
Step 11: cis-Aconitate => Citrate. Citrate <=> cis-Aconitate + H2O (R01325, EC 4.2.1.3). Catalysed by aconitate hydratase: acnA; aconitate hydratase 2 / 2-methylisocitrate dehydratase: acnB.
Step 12: Citrate => (3S)-Citryl-CoA. Reaction R01322. No gene is listed for this step.
Step 13: (3S)-Citryl-CoA => Oxaloacetate + Acetyl-CoA. Reaction R00354. No gene is listed for this step.

[Further reactions]
  Acetyl-CoA => Malonyl-CoA. ATP + Acetyl-CoA + HCO3- <=> ADP + Orthophosphate + Malonyl-CoA (R00742, EC 6.4.1.2). Catalysed by acetyl-CoA carboxylase, biotin carboxylase subunit: fabG (Q425_23610), accC (Q425_8240); acetyl-CoA carboxylase carboxyl transferase subunit alpha: accA (Q425_14530); acetyl-CoA carboxylase carboxyl transferase subunit beta: accD (Q425_5120); acetyl-CoA carboxylase biotin carboxyl carrier protein: fabE (Q425_23600), Q425_8180.
  2-Methylfumaryl-CoA <=> 3-Methylfumaryl-CoA (R09283, EC 5.4.1.3). Catalysed by 2-methylfumaryl-CoA isomerase: Q425_33760.
  Acetoacetyl-CoA => Acetyl-CoA. 2 Acetyl-CoA <=> CoA + Acetoacetyl-CoA (R00238, EC 2.3.1.9). Catalysed by acetyl-CoA C-acetyltransferase: Q425_15210, Q425_20630, Q425_29510, Q425_29900, Q425_33890, Q425_35050, Q425_38800.
  10-Formyltetrahydrofolate => 5,10-Methenyltetrahydrofolate. 5,10-Methenyltetrahydrofolate + H2O <=> 10-Formyltetrahydrofolate + H+ (R01655, EC 3.5.4.9). Catalysed by methylenetetrahydrofolate dehydrogenase (NADP+) / methenyltetrahydrofolate cyclohydrolase: folC (Q425_21010), folD (Q425_9260).
  5,10-Methenyltetrahydrofolate => 5,10-Methylenetetrahydrofolate. 5,10-Methylenetetrahydrofolate + NADP+ <=> 5,10-Methenyltetrahydrofolate + NADPH (R01220, EC 1.5.1.5). Catalysed by methylenetetrahydrofolate dehydrogenase (NADP+) / methenyltetrahydrofolate cyclohydrolase: folC, folD.
  5,10-Methylenetetrahydrofolate => 5-Methyltetrahydrofolate. 5-Methyltetrahydrofolate + NAD+ <=> 5,10-Methylenetetrahydrofolate + NADH + H+ (R07168, EC 1.5.1.54). Catalysed by methylenetetrahydrofolate reductase (NADH): Q425_30470.
  Acetate => Acetyl-CoA. ATP + Acetate + CoA <=> AMP + Diphosphate + Acetyl-CoA (R00235, EC 6.2.1.1). Catalysed by acetyl-CoA synthetase: Q425_22210, Q425_22530.

[Modules complete in this genome]
  Phosphate acetyltransferase-acetate kinase pathway, acetyl-CoA => acetate (M00579)
